UDP-N-acetyl-alpha-D-glucosamine biosynthesis in Amycolatopsis lurida NRRL 2430

Class: Nucleotide-sugar biosynthesis. Proteins placed by automatic annotation (unreviewed entries).

Sub-pathway: UDP-N-acetyl-alpha-D-glucosamine from N-acetyl-alpha-D-glucosamine 1-phosphate
Step 1 of 1: UDP-N-acetylglucosamine diphosphorylase (EC 2.7.7.23); glucosamine-1-phosphate N-acetyltransferase (EC 2.3.1.157). Genes: glmU (BB31_03460, A0A2P2G1D1)
  N-acetyl-alpha-D-glucosamine 1-phosphate + UTP + H(+) = UDP-N-acetyl-alpha-D-glucosamine + diphosphate [RHEA:13509]
  alpha-D-glucosamine 1-phosphate + acetyl-CoA = N-acetyl-alpha-D-glucosamine 1-phosphate + CoA + H(+) [RHEA:13725]
